Organism: Olea europaea
Source: MapMan bin assignment (PLAZA 5.0)

Genes assigned to this bin (2):
- Oeu014109.2
- Oeu015538.1

MapMan bin: Secondary metabolism > terpenoids > carotenoid biosynthesis > apocarotenoids > class-CCD4 carotenoid cleavage dioxygenase
Identifier: 9.1.6.3.2
Parent bin: Secondary metabolism > terpenoids > carotenoid biosynthesis > apocarotenoids
